Tryptophan metabolism - Edaphobacter paludis
KEGG pathway epl00380
Organism: Edaphobacter paludis (Prokaryotes > Bacteria > Acidobacteriota > Edaphobacter)
Derived from the reference map by orthology, which does not show that the pathway is active here.
Only part of this genome's gene assignments is listed here.
Class: Metabolism > Amino acid metabolism

Reactions:
* 2-Oxoadipate => Glutaryl-CoA. 2-Oxoadipate + CoA + NAD+ <=> Glutaryl-CoA + CO2 + NADH + H+ (R01933, EC 1.2.1.-). Catalysed by dihydrolipoyl dehydrogenase: lpdA (P4G45_00340).
